CTP biosynthesis via de novo pathway in Dictyoglomus turgidum DSM 6724

Class: Pyrimidine metabolism. Proteins placed by automatic annotation (unreviewed entries).

Sub-pathway: UDP from UMP (UMPK route)
Step 1 of 1: UMP kinase (EC 2.7.4.22). Genes: pyrH (Dtur_1201, B8E2Y0)
  UMP + ATP = UDP + ADP [RHEA:24400]

Sub-pathway: CTP from UDP
Step 2 of 2: CTP synthase (glutamine hydrolyzing) (EC 6.3.4.2). Genes: pyrG (Dtur_1325, B8E0F4)
  UTP + L-glutamine + ATP + H2O = CTP + L-glutamate + ADP + phosphate + 2 H(+) [RHEA:26426]
  L-glutamine + H2O = L-glutamate + NH4(+) [RHEA:15889]
  UTP + NH4(+) + ATP = CTP + ADP + phosphate + 2 H(+) [RHEA:16597]
